Lelliottia_amnigena_S28_bc28_testmultiplegenomes (TheMEMOLab/SalmonMicrobialGenomeAtlas_SMGA): Amino sugar and nucleotide sugar metabolism
Organism: Lelliottia amnigena
19 reactions and 18 genes.
The model file names no subsystems; reactions are grouped by the subsystem or pathway that their identifiers have in BiGG, VMH, KEGG or MetaCyc, so a group may be only a fragment of its pathway.

reaction | equation | compartment | EC | gene rule | PMID
chitobiose N acetylglucosaminohydrolase | H2O + N,N'-diacetylchitobiose -> 2 N-Acetyl-D-glucosamine | cytosol | 3.2.1.52 | Lelliottia_amnigena_S28_bc28__testmultiplegenomes.RAST.CDS.607 or Lelliottia_amnigena_S28_bc28__testmultiplegenomes.RAST.CDS.1799 | -
ATP N acetyl D glucosamine 6 phosphotransferase | ATP + N-Acetyl-D-glucosamine -> H+ + ADP + N-Acetyl-D-glucosamine 6-phosphate | cytosol | 2.7.1.59 | Lelliottia_amnigena_S28_bc28__testmultiplegenomes.RAST.CDS.593 | -
N Acetyl D glucosamine 6 phosphate amidohydrolase | H2O + N-Acetyl-D-glucosamine 6-phosphate <-> Acetate + D-Glucosamine 6-phosphate | cytosol | 3.5.1.25 | Lelliottia_amnigena_S28_bc28__testmultiplegenomes.RAST.CDS.1052 | -
D glucosamine 6 phosphate aminohydrolase ketol isomerizing | H2O + D-Glucosamine 6-phosphate -> Ammonium + D-Fructose 6-phosphate | cytosol | 3.5.99.6 | Lelliottia_amnigena_S28_bc28__testmultiplegenomes.RAST.CDS.1051 | -
D Glucosamine 1 phosphate 1 6 phosphomutase | D-Glucosamine 1-phosphate <-> D-Glucosamine 6-phosphate | cytosol | 5.4.2.10 | Lelliottia_amnigena_S28_bc28__testmultiplegenomes.RAST.CDS.2913 | -
N Acetyl D glucosamine 6 phosphate 2 epimerase | N-Acetyl-D-glucosamine 6-phosphate <-> N-Acetyl-D-mannosamine 6-phosphate | cytosol | 5.1.3.9 | Lelliottia_amnigena_S28_bc28__testmultiplegenomes.RAST.CDS.3329 | -
N acetylmuramate 6 phosphate hydro lyase N acetyl D glucosamine 6 phosphate forming | H2O + N-acetylmuramate 6-phosphate <-> H+ + D-Lactate + N-Acetyl-D-glucosamine 6-phosphate | cytosol | 4.2.1.126 | Lelliottia_amnigena_S28_bc28__testmultiplegenomes.RAST.CDS.3575 | -
N Acetylneuraminate pyruvate lyase N acetyl D mannosamine forming | N-Acetylneuraminate <-> Pyruvate + N-Acetyl-D-mannosamine | cytosol | 2.7.1.59, 4.1.3.3, 4.2.1.66 | Lelliottia_amnigena_S28_bc28__testmultiplegenomes.RAST.CDS.2857 | -
ATP N acyl D mannosamine 6 phosphotransferase | ATP + N-Acetyl-D-mannosamine -> H+ + ADP + N-Acetyl-D-mannosamine 6-phosphate | cytosol | 2.7.1.60 | Lelliottia_amnigena_S28_bc28__testmultiplegenomes.RAST.CDS.2860 | -
UDP N acetylmuramate NADP plus oxidoreductase | NADP+ + UDP-N-acetylmuramate <-> H+ + NADPH + UDP-N-acetyl-3-O-(1-carboxyvinyl)-D-glucosamine | cytosol | 1.1.1.158, 1.3.1.98 | Lelliottia_amnigena_S28_bc28__testmultiplegenomes.RAST.CDS.2539 | -
Acetyl CoA D glucosamine 1 phosphate N acetyltransferase | Acetyl-CoA + D-Glucosamine 1-phosphate -> H+ + CoA + N-Acetyl-D-glucosamine 1-phosphate | cytosol | 2.3.1.157 | Lelliottia_amnigena_S28_bc28__testmultiplegenomes.RAST.CDS.2313 and Lelliottia_amnigena_S28_bc28__testmultiplegenomes.RAST.CDS.2313 | -
UTP N acetyl alpha D glucosamine 1 phosphate uridylyltransferase | UTP + N-Acetyl-D-glucosamine 1-phosphate -> Diphosphate + UDP-N-acetyl-D-glucosamine | cytosol | 2.7.7.23 | Lelliottia_amnigena_S28_bc28__testmultiplegenomes.RAST.CDS.2313 and Lelliottia_amnigena_S28_bc28__testmultiplegenomes.RAST.CDS.2313 | -
UDP N acetyl D glucosamine 2 epimerase | H2O + UDP-N-acetyl-D-glucosamine -> UDP + N-Acetyl-D-mannosamine | cytosol | 3.2.1.183, 5.1.3.14 | Lelliottia_amnigena_S28_bc28__testmultiplegenomes.RAST.CDS.2480 | -
UDP N acetyl D glucosamine 2 epimerase | UDP-N-acetyl-D-glucosamine <-> UDP-N-acetyl-D-mannosamine | cytosol | 5.1.3.14 | Lelliottia_amnigena_S28_bc28__testmultiplegenomes.RAST.CDS.2480 | -
UDP N acetyl D mannosamine NAD plus 1 oxidoreductase | H2O + 2 NAD+ + UDP-N-acetyl-D-mannosamine <-> 3 H+ + 2 NADH + UDP-N-acetyl-D-mannosaminouronate | cytosol | 1.1.1.-, 1.1.1.336 | Lelliottia_amnigena_S28_bc28__testmultiplegenomes.RAST.CDS.2481 | -
Phosphoenolpyruvate UDP N acetyl D glucosamine 1 carboxyvinyl transferase | Phosphoenolpyruvate + UDP-N-acetyl-D-glucosamine -> Phosphate + UDP-N-acetyl-3-O-(1-carboxyvinyl)-D-glucosamine | cytosol | 2.5.1.7 | Lelliottia_amnigena_S28_bc28__testmultiplegenomes.RAST.CDS.2898 | -
R07658 | NAD+ + UDP-D-glucuronate -> CO2 + NADH + udp4kp | cytosol | 1.1.1.305 | Lelliottia_amnigena_S28_bc28__testmultiplegenomes.RAST.CDS.4663 or Lelliottia_amnigena_S28_bc28__testmultiplegenomes.RAST.CDS.4662 | -
R07659 | L-Glutamate + udp4kp <-> 2-Oxoglutarate + udpadolarab | cytosol | 2.6.1.87, 2.6.1.92 | Lelliottia_amnigena_S28_bc28__testmultiplegenomes.RAST.CDS.4660 | -
R07660 | 10-Formyltetrahydrofolate + udpadolarab <-> H+ + 5,6,7,8-Tetrahydrofolate + u5dpb | cytosol | 2.1.2.13 | Lelliottia_amnigena_S28_bc28__testmultiplegenomes.RAST.CDS.4663 or Lelliottia_amnigena_S28_bc28__testmultiplegenomes.RAST.CDS.4662 | -